Pathway: Two-component system - Aeromonas sp. 2692-1
KEGG pathway aej02020
Organism: Aeromonas sp. 2692-1 (Prokaryotes > Bacteria > other Gammaproteobacteria > Aeromonas)
Projected from a reference pathway through KEGG orthologs, so not all of it need apply to this organism.
Class: Environmental Information Processing > Signal transduction

[Interactions and regulation (reference wiring, genes placed by orthology)]
  Key: -> activation, -| inhibition, => induced expression, =| repressed expression, --- binding, -+- dissociation, ..> indirect effect, -/- lost interaction, ... state change.
  Orthophosphate is linked to phoR (relation type not given)
  phoR -> phoB (phosphorylation)
  phoB => E5E97_19320 [ALP]/E5E97_19325 [ALP]
  Nitrate/Nitrite is linked to narQ (relation type not given)
  narQ -> narL (phosphorylation)
  Magnesium cation is linked to E5E97_11415 [phoQ] (relation type not given)
  E5E97_11415 [phoQ] -> E5E97_11420 [phoP] (phosphorylation)
  Polymyxin B is linked to E5E97_11415 [phoQ] (relation type not given)
  Potassium cation is linked to envZ (relation type not given)
  envZ -> ompR (phosphorylation)
  D-Glucose 6-phosphate is linked to E5E97_04180 [uhpC]/E5E97_19355 [uhpC] (relation type not given)
  E5E97_04180 [uhpC]/E5E97_19355 [uhpC] -> uhpB
  uhpB -> uhpA (phosphorylation)
  uhpA => uhpT
  rstB -> rstA (phosphorylation)
  E5E97_05145 [cpxA] -> E5E97_05150 [cpxR] (phosphorylation)
  blrB -> blrA (phosphorylation)
  D-Glucose is linked to E5E97_20750 [rcsF] (relation type not given)
  csrA => barA
  barA -> uvrY (phosphorylation)
  E5E97_15855 [evgS]/E5E97_20630 [evgS] -> E5E97_04020 [evgA] (phosphorylation)
  L-Noradrenaline/L-Adrenaline -> E5E97_22060 [qseC]
  E5E97_22060 [qseC] -> E5E97_22055 [qseB] (phosphorylation)
  E5E97_22055 [qseB] => E5E97_13700 [fliC]/E5E97_13705 [fliC]; E5E97_11845 [fliA]; pomA/E5E97_11870 [motA]/E5E97_14145 [motA]
  Potassium cation -> E5E97_04260 [kdpD]
  E5E97_04260 [kdpD] -> E5E97_04265 [kdpE] (phosphorylation)
  E5E97_04265 [kdpE] => kdpA; kdpB; E5E97_04255 [kdpC]
  Ubiquinone/Menaquinone/2-Demethylmenaquinone -| arcB
  arcB -> arcA (phosphorylation)
  glnD -> glnB
  glnB -> E5E97_05595 [glnL]
  E5E97_05595 [glnL] -> E5E97_05590 [glnG] (phosphorylation)
  E5E97_05590 [glnG] => E5E97_03470 [glnA]/E5E97_05605 [glnA]
  Nitrogen is linked to E5E97_05595 [glnL] (relation type not given)
  E5E97_04175 [pgtC] -> E5E97_04170 [pgtB]
  E5E97_04170 [pgtB] -> E5E97_04165 [pgtA] (phosphorylation)
  E5E97_02365 [rpoN] => E5E97_02085 [pilA]
  L-Noradrenaline/L-Adrenaline is linked to E5E97_22060 [qseC] (relation type not given)
  E5E97_22060 [qseC] -> E5E97_03060 [glrK] (indirect effect)
  E5E97_03060 [glrK] -> the complex of E5E97_03050 [glrR] + E5E97_02365 [rpoN] (phosphorylation)
  the complex of E5E97_09725 [cheA]/E5E97_11860 [cheA]/E5E97_17920 [cheA] + E5E97_00225 [aer] group (E5E97_00225 [aer], E5E97_07470 [aer], E5E97_18650 [aer], E5E97_21125 [aer], E5E97_00535 [mcp], E5E97_02030 [mcp], E5E97_02505 [mcp], E5E97_03180 [mcp], E5E97_03255 [mcp], E5E97_03385 [mcp], E5E97_06375 [mcp], E5E97_07330 [mcp], E5E97_08435 [mcp], E5E97_09120 [mcp], E5E97_09710 [mcp], E5E97_09720 [mcp], E5E97_09740 [mcp], E5E97_09820 [mcp], E5E97_10360 [mcp], E5E97_12415 [mcp], E5E97_12560 [mcp], E5E97_13105 [mcp], E5E97_13190 [mcp], E5E97_13760 [mcp], E5E97_15140 [mcp], E5E97_16495 [mcp], E5E97_17545 [mcp], E5E97_17925 [mcp], E5E97_17950 [mcp], E5E97_18320 [mcp], E5E97_18470 [mcp], E5E97_19190 [mcp], E5E97_21025 [mcp], E5E97_21270 [mcp], E5E97_21930 [mcp], E5E97_21980 [mcp], E5E97_22770 [mcp], E5E97_23200 [mcp], E5E97_23630 [mcp]) + E5E97_09715 [cheW] group (E5E97_09715 [cheW], E5E97_11885 [cheW], E5E97_11890 [cheW], E5E97_17930 [cheW]) -> cheY/E5E97_09735 [cheY]/E5E97_17910 [cheY]; E5E97_09695 [cheB]/E5E97_11865 [cheB]/E5E97_17940 [cheB]; E5E97_01925 [cheV] group (E5E97_01925 [cheV], E5E97_09560 [cheV], E5E97_19590 [cheV], E5E97_23410 [cheV]) (phosphorylation)
  E5E97_09695 [cheB]/E5E97_11865 [cheB]/E5E97_17940 [cheB] -| E5E97_00225 [aer] group (demethylation)
  E5E97_09705 [cheR]/E5E97_17935 [cheR]/E5E97_19585 [cheR] -> E5E97_00225 [aer] group (methylation)
  E5E97_22390 [ttrR] => ttrA; E5E97_22380 [ttrB]; E5E97_22375 [ttrC]
  E5E97_02365 [rpoN] => E5E97_19495 [flrB]
  Pyruvate -> E5E97_18410 [btsS]/E5E97_22395 [btsS]
  E5E97_18410 [btsS]/E5E97_22395 [btsS] -> yehT (phosphorylation)
  Pyruvate -> E5E97_04005 [pyrS]
  E5E97_04005 [pyrS] -> E5E97_04000 [pyrR] (phosphorylation)
  E5E97_04000 [pyrR] => E5E97_03995 [oxlT]
  flgM -| E5E97_11845 [fliA]

[Genes]
  phoR (E5E97_10895): phosphate regulon sensor histidine kinase PhoR [K07636; EC 2.7.13.3]
  phoB (E5E97_10890): phosphate regulon transcriptional regulatory protein PhoB [K07657]
  E5E97_19320: alkaline phosphatase [K01077; EC 3.1.3.1]
  E5E97_19325: alkaline phosphatase [K01077; EC 3.1.3.1]
  pstS (E5E97_10900): phosphate ABC transporter substrate-binding protein PstS family protein [K02040]
  E5E97_11415: GHKL domain-containing protein [K07637; EC 2.7.13.3]
  E5E97_11420: response regulator [K07660]
  envZ (E5E97_05760): two-component system sensor histidine kinase EnvZ [K07638; EC 2.7.13.3]
  ompR (E5E97_05755): two-component system response regulator OmpR [K07659]
  E5E97_05145: HAMP domain-containing protein [K07640; EC 2.7.13.3]
  E5E97_05150: response regulator [K07662]
  rstB (E5E97_03680): two-component system sensor histidine kinase RstB [K07639; EC 2.7.13.3]
  rstA (E5E97_03675): two-component system response regulator RstA [K07661]
  blrB (E5E97_04480): beta-lactam sensor histidine kinase BlrB [K07641; EC 2.7.13.3]
  blrA (E5E97_04485): beta-lactam response regulator transcription factor BlrA [K07663]
  arnB (E5E97_09535): UDP-4-amino-4-deoxy-L-arabinose aminotransferase [K07806; EC 2.6.1.87]
  E5E97_20395: copper-binding protein [K07810]
  E5E97_20385: efflux RND transporter periplasmic adaptor subunit [K07798]
  E5E97_20390: efflux RND transporter permease subunit [K07787]
  E5E97_22060: two-component sensor histidine kinase [K07645; EC 2.7.13.3]
  E5E97_22055: response regulator [K07666]
  E5E97_13700: flagellin [K02406]
  E5E97_13705: flagellin [K02406]
  E5E97_11845: RNA polymerase sigma factor FliA [K02405]
  E5E97_11870: flagellar motor protein [K02556]
  E5E97_14145: flagellar motor protein [K02556]
  pomA (E5E97_22535): flagellar motor protein PomA [K02556]
  E5E97_04260: sensor histidine kinase KdpD [K07646; EC 2.7.13.3]
  E5E97_04265: response regulator [K07667]
  kdpA (E5E97_04245): potassium-transporting ATPase subunit KdpA [K01546]
  kdpB (E5E97_04250): potassium-transporting ATPase subunit KdpB [K01547; EC 7.2.2.6]
  E5E97_04255: potassium-transporting ATPase subunit C [K01548]
  E5E97_02995: cytochrome C [K03532]
  torD (E5E97_22635): molecular chaperone TorD [K03533]
  arcB (E5E97_09095): aerobic respiration two-component sensor histidine kinase ArcB [K07648; EC 2.7.13.3]
  arcA (E5E97_20725): two-component system response regulator ArcA [K07773]
  E5E97_15160: tripartite tricarboxylate transporter permease [K07793]
  E5E97_15165: tripartite tricarboxylate transporter TctB family protein [K07794]
  E5E97_15170: tripartite tricarboxylate transporter substrate binding protein [K07795]
  dnaA (E5E97_04325): chromosomal replication initiator protein DnaA [K02313]
  mprF (E5E97_18660): bifunctional lysylphosphatidylglycerol flippase/synthetase MprF [K14205; EC 2.3.2.3]
  E5E97_12510: anaerobic C4-dicarboxylate transporter [K07792]
  E5E97_11010: NAD-dependent malic enzyme [K00027; EC 1.1.1.38]
  E5E97_20910: NAD-dependent malic enzyme [K00027; EC 1.1.1.38]
  E5E97_10835: 2-hydroxycarboxylate transporter family protein [K11616]
  E5E97_18410: sensor histidine kinase [K27882; EC 2.7.13.3]
  E5E97_22395: sensor histidine kinase [K27882; EC 2.7.13.3]
  yehT (E5E97_18415): two-component system response regulator BtsR [K27883]
  yehT (E5E97_22400): two-component system response regulator BtsR [K27883]
  E5E97_04005: sensor histidine kinase [K27884; EC 2.7.13.3]
  E5E97_04000: response regulator transcription factor [K27885]
  E5E97_03995: MFS transporter [K08177]
  narQ (E5E97_13005): nitrate/nitrite two-component system sensor histidine kinase NarQ [K07674; EC 2.7.13.3]
  narL (E5E97_13000): two-component system response regulator NarL [K07685]
  frdA (E5E97_21985): fumarate reductase (quinol) flavoprotein subunit [K00244; EC 1.3.5.1]
  E5E97_21990: succinate dehydrogenase/fumarate reductase iron-sulfur subunit [K00245; EC 1.3.5.1]
  E5E97_21995: fumarate reductase subunit C [K00246]
  frdD (E5E97_22000): fumarate reductase subunit FrdD [K00247]
  E5E97_04180: MFS transporter [K07783]
  E5E97_19355: MFS transporter [K07783]
  uhpB (E5E97_19350): signal transduction histidine-protein kinase/phosphatase UhpB [K07675; EC 2.7.13.3]
  uhpA (E5E97_19345): transcriptional regulator UhpA [K07686]
  uhpT (E5E97_12040): hexose-6-phosphate:phosphate antiporter [K07784]
  E5E97_20750: exopolysaccharide biosynthesis protein [K06080]
  barA (E5E97_08650): two-component sensor histidine kinase BarA [K07678; EC 2.7.13.3]
  uvrY (E5E97_19235): two-component system response regulator UvrY [K07689]
  csrA (E5E97_01295): carbon storage regulator CsrA [K03563]
  E5E97_15855: transporter substrate-binding domain-containing protein [K07679; EC 2.7.13.3]
  E5E97_20630: transporter substrate-binding domain-containing protein [K07679; EC 2.7.13.3]
  E5E97_04020: response regulator transcription factor [K07690]
  ampC (E5E97_21310): FOX/MOX family class C beta-lactamase [K01467; EC 3.5.2.6]
  glnD (E5E97_10490): bifunctional uridylyltransferase/uridylyl-removing protein GlnD [K00990; EC 2.7.7.59]
  glnB (E5E97_08025): nitrogen regulatory protein P-II [K04751]
  E5E97_05595: nitrogen regulation protein NR(II) [K07708; EC 2.7.13.3]
  E5E97_05590: nitrogen regulation protein NR(I) [K07712]
  E5E97_03470: glutamine synthetase [K01915; EC 6.3.1.2]
  E5E97_05605: glutamate--ammonia ligase [K01915; EC 6.3.1.2]
  E5E97_16940: acetyl-CoA C-acyltransferase [K00626; EC 2.3.1.9]
  E5E97_04175: ABC transporter substrate-binding protein [K08478]
  E5E97_04170: HAMP domain-containing protein [K08475; EC 2.7.13.3]
  E5E97_04165: sigma-54-dependent Fis family transcriptional regulator [K08476]
  E5E97_21360: dicarboxylate/amino acid:cation symporter [K11103]
  E5E97_02365: RNA polymerase factor sigma-54 [K03092]
  E5E97_02085: prepilin-type N-terminal cleavage/methylation domain-containing protein [K02650]
  E5E97_03060: HAMP domain-containing histidine kinase [K07711; EC 2.7.13.3]
  E5E97_03050: response regulator [K07715]
  hybO (E5E97_17905): hydrogenase 2 small subunit [K06282; EC 1.12.99.6]
  hybC (E5E97_17890): hydrogenase 2 large subunit [K06281; EC 1.12.99.6]
  E5E97_09705: protein-glutamate O-methyltransferase CheR [K00575; EC 2.1.1.80]
  E5E97_17935: protein-glutamate O-methyltransferase CheR [K00575; EC 2.1.1.80]
  E5E97_19585: chemotaxis protein CheR [K00575; EC 2.1.1.80]
  E5E97_00535: methyl-accepting chemotaxis protein [K03406]
  E5E97_02030: methyl-accepting chemotaxis protein [K03406]
  E5E97_02505: methyl-accepting chemotaxis protein [K03406]
  E5E97_03180: methyl-accepting chemotaxis protein [K03406]
  E5E97_03255: methyl-accepting chemotaxis protein [K03406]
  E5E97_03385: methyl-accepting chemotaxis protein [K03406]
  E5E97_06375: PAS domain S-box protein [K03406]
  E5E97_07330: methyl-accepting chemotaxis protein [K03406]
  E5E97_08435: methyl-accepting chemotaxis protein [K03406]
  E5E97_09120: methyl-accepting chemotaxis protein [K03406]
  E5E97_09710: PAS domain-containing protein [K03406]
  E5E97_09720: HAMP domain-containing protein [K03406]
  E5E97_09740: chemotaxis protein [K03406]
  E5E97_09820: HAMP domain-containing protein [K03406]
  E5E97_10360: methyl-accepting chemotaxis protein [K03406]
  E5E97_12415: methyl-accepting chemotaxis protein [K03406]
  E5E97_12560: methyl-accepting chemotaxis protein [K03406]
  E5E97_13105: methyl-accepting chemotaxis protein [K03406]
  E5E97_13190: methyl-accepting chemotaxis protein [K03406]
  E5E97_13760: methyl-accepting chemotaxis protein [K03406]
  E5E97_15140: HAMP domain-containing protein [K03406]
  E5E97_16495: methyl-accepting chemotaxis protein [K03406]
  E5E97_17545: HAMP domain-containing protein [K03406]
  E5E97_17925: methyl-accepting chemotaxis protein [K03406]
  E5E97_17950: methyl-accepting chemotaxis protein [K03406]
  E5E97_18320: methyl-accepting chemotaxis protein [K03406]
  E5E97_18470: PAS domain S-box protein [K03406]
  E5E97_19190: PAS domain S-box protein [K03406]
  E5E97_21025: PAS domain S-box protein [K03406]
  E5E97_21270: methyl-accepting chemotaxis protein [K03406]
  E5E97_21930: methyl-accepting chemotaxis protein [K03406]
  E5E97_21980: methyl-accepting chemotaxis protein [K03406]
  E5E97_22770: methyl-accepting chemotaxis protein [K03406]
  E5E97_23200: methyl-accepting chemotaxis protein [K03406]
  E5E97_23630: methyl-accepting chemotaxis protein [K03406]
  E5E97_00225: methyl-accepting chemotaxis protein [K03776]
  E5E97_07470: methyl-accepting chemotaxis protein [K03776]
  E5E97_18650: methyl-accepting chemotaxis protein [K03776]
  E5E97_21125: methyl-accepting chemotaxis protein [K03776]
  E5E97_09715: chemotaxis protein CheW [K03408]
  E5E97_11885: chemotaxis protein CheW [K03408]
  E5E97_11890: chemotaxis protein CheW [K03408]
  E5E97_17930: chemotaxis protein CheW [K03408]
  E5E97_09725: chemotaxis protein CheA [K03407; EC 2.7.13.3]
  E5E97_11860: chemotaxis protein CheA [K03407; EC 2.7.13.3]
  E5E97_17920: chemotaxis protein CheA [K03407; EC 2.7.13.3]
  E5E97_09735: response regulator [K03413]
  cheY (E5E97_11850): chemotaxis protein CheY [K03413]
  E5E97_17910: response regulator [K03413]
  E5E97_09695: chemotaxis response regulator protein-glutamate methylesterase [K03412; EC 3.1.1.61, 3.5.1.44]
  E5E97_11865: chemotaxis response regulator protein-glutamate methylesterase [K03412; EC 3.1.1.61, 3.5.1.44]
  E5E97_17940: chemotaxis response regulator protein-glutamate methylesterase [K03412; EC 3.1.1.61, 3.5.1.44]
  E5E97_01925: chemotaxis protein CheV [K03415]
  E5E97_09560: chemotaxis protein CheV [K03415]
  E5E97_19590: chemotaxis protein CheV [K03415]
  E5E97_23410: chemotaxis protein CheV [K03415]
  E5E97_00155: TetR/AcrR family transcriptional regulator [K10913]
  E5E97_22390: response regulator transcription factor [K13041]
  ttrA (E5E97_22370): tetrathionate reductase subunit TtrA [K08357]
  E5E97_22380: 4Fe-4S dicluster domain-containing protein [K08358]
  E5E97_22375: polysulfide reductase [K08359]
  E5E97_19495: PAS domain-containing protein [K10942; EC 2.7.13.3]
  crp (E5E97_09480): cAMP-activated global transcriptional regulator CRP [K10914]
  glsB (E5E97_23360): glutaminase B [K01425; EC 3.5.1.2]
  petA (E5E97_02265): ubiquinol-cytochrome c reductase iron-sulfur subunit [K00411; EC 7.1.1.8]
  E5E97_02260: cytochrome bc complex cytochrome b subunit [K00412]
  E5E97_02255: cytochrome c1 [K00413]
  ccoN (E5E97_15980): cytochrome-c oxidase, cbb3-type subunit I [K00404; EC 7.1.1.9]
  ccoO (E5E97_15975): cytochrome-c oxidase, cbb3-type subunit II [K00405]
  E5E97_15970: CcoQ/FixQ family Cbb3-type cytochrome c oxidase assembly chaperone [K00407]
  ccoP (E5E97_15965): cytochrome-c oxidase, cbb3-type subunit III [K00406]
  cydA (E5E97_00660): cytochrome ubiquinol oxidase subunit I [K00425; EC 7.1.1.7]
  E5E97_13315: cytochrome bd-I ubiquinol oxidase subunit CydA [K00425; EC 7.1.1.7]
  cydB (E5E97_00655): cytochrome d ubiquinol oxidase subunit II [K00426; EC 7.1.1.7]
  cydB (E5E97_13320): cytochrome d ubiquinol oxidase subunit II [K00426; EC 7.1.1.7]
  cydX (E5E97_00650): cytochrome bd-I oxidase subunit CydX [K00424; EC 7.1.1.7]
  cydX (E5E97_13325): cytochrome bd-I oxidase subunit CydX [K00424; EC 7.1.1.7]
  E5E97_11435: type I secretion system permease/ATPase [K12530]
  E5E97_11430: HlyD family type I secretion periplasmic adaptor subunit [K12532]
  E5E97_11425: type I secretion system permease/ATPase [K12531]
  tolC (E5E97_01565): outer membrane channel protein TolC [K12340]
  E5E97_23545: TolC family protein [K12340]
  E5E97_12990: response regulator [K20974; EC 2.7.13.3]
  flgM (E5E97_19600): flagellar biosynthesis anti-sigma factor FlgM [K02398]
